MapMan bin: Multi-process regulation > UPR (Unfolded Protein Response) signalling
Species: Triticum aestivum
Database: MapMan bin assignment (PLAZA 5.0)
Identifier: 27.11
Parent bin: Multi-process regulation
Child terms with annotated genes: Multi-process regulation > UPR (Unfolded Protein Response) signalling > IRE1-bZIP60 pathway (65); Multi-process regulation > UPR (Unfolded Protein Response) signalling > S1P/S2P-bZIP17/28 pathway (15)

Multi-process regulation > UPR (Unfolded Protein Response) signalling > IRE1-bZIP60 pathway (65):
- LOC123172608 (uncharacterized LOC123172608)
- TraesCS5A03G0218300
- LOC123104189 (uncharacterized LOC123104189)
- LOC123167141 (uncharacterized LOC123167141)
- LOC123058413 (uncharacterized LOC123058413)
- LOC123164913 (bZIP transcription factor 50)
- TraesCS5B03G0698700
- LOC123066936 (uncharacterized LOC123066936)
- LOC123077758 (uncharacterized LOC123077758)
- LOC123173845 (uncharacterized LOC123173845)
- LOC123074587 (uncharacterized LOC123074587)
- LOC123074302 (uncharacterized LOC123074302)
- LOC123066895 (uncharacterized LOC123066895)
- LOC123147898 (uncharacterized LOC123147898)
- LOC123124476 (uncharacterized LOC123124476)
- TraesCSU03G0132400
- LOC123110748 (uncharacterized LOC123110748)
- LOC123096827 (uncharacterized LOC123096827)
- LOC123177203 (uncharacterized LOC123177203)
- LOC123125013 (uncharacterized LOC123125013)
- LOC123116410 (uncharacterized LOC123116410)
- LOC123177469 (uncharacterized LOC123177469)
- LOC123159455 (uncharacterized LOC123159455)
- TraesCSU03G0077200
- TraesCS5D03G0630700
- LOC123128888 (serine/threonine-protein kinase/endoribonuclease IRE1)
- LOC123067095 (uncharacterized LOC123067095)
- LOC123108382 (uncharacterized LOC123108382)
- LOC123146026 (serine/threonine-protein kinase/endoribonuclease IRE1)
- LOC123139420 (serine/threonine-protein kinase/endoribonuclease IRE1)
- LOC123066935 (uncharacterized LOC123066935)
- LOC123060648 (uncharacterized LOC123060648)
- LOC123066728 (uncharacterized LOC123066728)
- LOC123089534 (uncharacterized LOC123089534)
- LOC123066992 (uncharacterized LOC123066992)
- TraesCSU03G0132500
- LOC123125012 (uncharacterized LOC123125012)
- LOC123065483 (uncharacterized LOC123065483)
- TraesCSU03G0132200
- LOC123107256 (uncharacterized LOC123107256)
- LOC123100585 (uncharacterized LOC123100585)
- LOC123119754 (uncharacterized LOC123119754)
- TraesCSU03G0077100
- LOC123116416 (uncharacterized LOC123116416)
- LOC123172671 (uncharacterized LOC123172671)
- LOC123108383 (uncharacterized LOC123108383)
- LOC123125015 (uncharacterized LOC123125015)
- LOC123181339 (uncharacterized LOC123181339)
- LOC123159001 (bZIP transcription factor 50)
- LOC123177197 (uncharacterized LOC123177197)
- LOC123069245 (uncharacterized LOC123069245)
- LOC123048833 (uncharacterized LOC123048833)
- TraesCS3B03G0122100
- LOC123177535 (uncharacterized LOC123177535)
- TraesCS5B03G0698400
- LOC123148423 (bZIP transcription factor 50)
- LOC123173850 (uncharacterized LOC123173850)
- TraesCS5A03G0661200
- LOC123058117 (uncharacterized LOC123058117)
- LOC123108385 (uncharacterized LOC123108385)
- LOC123107255 (uncharacterized LOC123107255)
- LOC123082046 (uncharacterized LOC123082046)
- LOC123177294 (uncharacterized LOC123177294)
- TraesCS5B03G0698800
- LOC123067107 (uncharacterized LOC123067107)

Multi-process regulation > UPR (Unfolded Protein Response) signalling > S1P/S2P-bZIP17/28 pathway (15):
- LOC123043995 (bZIP transcription factor 60)
- LOC123055592 (bZIP transcription factor 39)
- LOC123061624 (membrane-bound transcription factor site-2 protease homolog)
- LOC123070245 (membrane-bound transcription factor site-2 protease homolog)
- LOC123078692 (membrane-bound transcription factor site-2 protease homolog)
- LOC123132626 (bZIP transcription factor 39)
- LOC123154733 (subtilisin-like protease SBT6.1)
- LOC123159906 (subtilisin-like protease SBT6.1)
- LOC123164915 (BAG family molecular chaperone regulator 7)
- LOC123169567 (subtilisin-like protease SBT6.1)
- LOC123182010 (bZIP transcription factor 39)
- LOC123187748 (bZIP transcription factor 60)
- TraesCS2D03G0306500
- TraesCS5A03G0119500
- TraesCS7A03G0021600
